A KEGG organism pathway
Organism: Halopseudomonas pelagia (Prokaryotes > Bacteria > other Gammaproteobacteria > Halopseudomonas)
Genes are placed on KEGG's reference pathway by orthology. The organism may not use every step.

## Reaction sequence 1 (genes listed for only part of it)
1. D-Glyceraldehyde 3-phosphate + Pyruvate <=> 1-Deoxy-D-xylulose 5-phosphate. Pyruvate + D-Glyceraldehyde 3-phosphate <=> 1-Deoxy-D-xylulose 5-phosphate + CO2 (R05636, EC 2.2.1.7). Catalysed by 1-deoxy-D-xylulose-5-phosphate synthase: EAO82_03880.
2. 1-Deoxy-D-xylulose 5-phosphate => 2-C-Methyl-D-erythritol 4-phosphate. 2-C-Methyl-D-erythritol 4-phosphate + NADP+ <=> 1-Deoxy-D-xylulose 5-phosphate + NADPH + H+ (R05688, EC 1.1.1.267). Catalysed by 1-deoxy-D-xylulose-5-phosphate reductoisomerase: EAO82_06540.
3. 2-C-Methyl-D-erythritol 4-phosphate => 4-(Cytidine 5'-diphospho)-2-C-methyl-D-erythritol. 2-C-Methyl-D-erythritol 4-phosphate + CTP <=> 4-(Cytidine 5'-diphospho)-2-C-methyl-D-erythritol + Diphosphate (R05633, EC 2.7.7.60). Catalysed by 2-C-methyl-D-erythritol 4-phosphate cytidylyltransferase: EAO82_06620.
4. 4-(Cytidine 5'-diphospho)-2-C-methyl-D-erythritol => 2-Phospho-4-(cytidine 5'-diphospho)-2-C-methyl-D-erythritol. 4-(Cytidine 5'-diphospho)-2-C-methyl-D-erythritol + ATP <=> 2-Phospho-4-(cytidine 5'-diphospho)-2-C-methyl-D-erythritol + ADP (R05634, EC 2.7.1.148). Catalysed by 4-diphosphocytidyl-2-C-methyl-D-erythritol kinase: EAO82_05095.
5. 2-Phospho-4-(cytidine 5'-diphospho)-2-C-methyl-D-erythritol => 2-C-Methyl-D-erythritol 2,4-cyclodiphosphate. 2-Phospho-4-(cytidine 5'-diphospho)-2-C-methyl-D-erythritol <=> 2-C-Methyl-D-erythritol 2,4-cyclodiphosphate + CMP (R05637, EC 4.6.1.12). Catalysed by 2-C-methyl-D-erythritol 2,4-cyclodiphosphate synthase: EAO82_16515.
6. 2-C-Methyl-D-erythritol 2,4-cyclodiphosphate => 1-Hydroxy-2-methyl-2-butenyl 4-diphosphate. 2-C-Methyl-D-erythritol 2,4-cyclodiphosphate + 2 Reduced ferredoxin <=> 1-Hydroxy-2-methyl-2-butenyl 4-diphosphate + H2O + 2 Oxidized ferredoxin (R08689, EC 1.17.7.1). Catalysed by (E)-4-hydroxy-3-methylbut-2-enyl-diphosphate synthase: EAO82_18390. Alternatively: 1-Hydroxy-2-methyl-2-butenyl 4-diphosphate + H2O + Oxidized flavodoxin <=> 2-C-Methyl-D-erythritol 2,4-cyclodiphosphate + Reduced flavodoxin (R10859, EC 1.17.7.3). Catalysed by (E)-4-hydroxy-3-methylbut-2-enyl-diphosphate synthase: EAO82_18390.
7. 1-Hydroxy-2-methyl-2-butenyl 4-diphosphate => Isopentenyl diphosphate. 1-Hydroxy-2-methyl-2-butenyl 4-diphosphate + 2 Reduced ferredoxin + 2 H+ <=> Isopentenyl diphosphate + 2 Oxidized ferredoxin + H2O (R05884, EC 1.17.7.4). Catalysed by 4-hydroxy-3-methylbut-2-en-1-yl diphosphate reductase: EAO82_17970.
8. Isopentenyl diphosphate <=> Dimethylallyl diphosphate. Reaction R01123. No gene is listed for this step.

## Reaction sequence 2
1. Dimethylallyl diphosphate + Isopentenyl diphosphate => Geranyl diphosphate. Dimethylallyl diphosphate + Isopentenyl diphosphate <=> Diphosphate + Geranyl diphosphate (R01658, EC 2.5.1.1). Catalysed by geranylgeranyl diphosphate synthase, type II: EAO82_03885.
2. Geranyl diphosphate + Isopentenyl diphosphate => trans,trans-Farnesyl diphosphate. Geranyl diphosphate + Isopentenyl diphosphate <=> Diphosphate + trans,trans-Farnesyl diphosphate (R02003, EC 2.5.1.10). Catalysed by geranylgeranyl diphosphate synthase, type II: EAO82_03885.
3. trans,trans-Farnesyl diphosphate + Isopentenyl diphosphate => Geranylgeranyl diphosphate. trans,trans-Farnesyl diphosphate + Isopentenyl diphosphate <=> Diphosphate + Geranylgeranyl diphosphate (R02061, EC 2.5.1.29). Catalysed by geranylgeranyl diphosphate synthase, type II: EAO82_03885.

## Further reactions
  Acetyl-CoA <=> Acetoacetyl-CoA. 2 Acetyl-CoA <=> CoA + Acetoacetyl-CoA (R00238, EC 2.3.1.9). Catalysed by acetyl-CoA C-acetyltransferase: EAO82_16000, EAO82_18655, EAO82_08335, EAO82_08930, EAO82_04800, EAO82_04830.
  trans-Anhydromevalonate 5-phosphate => Isopentenyl phosphate. trans-Anhydromevalonate 5-phosphate <=> Isopentenyl phosphate + CO2 (R12895, EC 4.1.1.126). Catalysed by flavin prenyltransferase: EAO82_17265.
  1-Hydroxy-2-methyl-2-butenyl 4-diphosphate => Dimethylallyl diphosphate. Dimethylallyl diphosphate + 2 Oxidized ferredoxin + H2O <=> 1-Hydroxy-2-methyl-2-butenyl 4-diphosphate + 2 Reduced ferredoxin + 2 H+ (R08210, EC 1.17.7.4). Catalysed by 4-hydroxy-3-methylbut-2-en-1-yl diphosphate reductase: EAO82_17970.
  trans,trans-Farnesyl diphosphate => di-trans,poly-cis-Undecaprenyl diphosphate. trans,trans-Farnesyl diphosphate + 8 Isopentenyl diphosphate <=> di-trans,poly-cis-Undecaprenyl diphosphate + 8 Diphosphate (R06447, EC 2.5.1.31). Catalysed by undecaprenyl diphosphate synthase: EAO82_19830, uppS (EAO82_06530).
  trans,trans-Farnesyl diphosphate => all-trans-Octaprenyl diphosphate. trans,trans-Farnesyl diphosphate + 5 Isopentenyl diphosphate <=> all-trans-Octaprenyl diphosphate + 5 Diphosphate (R09248, EC 2.5.1.90). Catalysed by octaprenyl-diphosphate synthase: EAO82_18035.

The pathway described above: Terpenoid backbone biosynthesis - Halopseudomonas pelagia
KEGG pathway hpeg00900
Class: Metabolism > Metabolism of terpenoids and polyketides
